UDP-D-galacturonate biosynthesis I (from UDP-D-glucuronate)

Organism: Zea mays
Source: MaizeCyc Gramene table (computationally predicted pathway/genome database)

Steps:
1. UDP-α-D-glucuronate => UDP-α-D-galacturonate (EC 5.1.3.6; UDP-GLUCURONATE-4-EPIMERASE-RXN)
   enzyme: UDP-glucuronate 4-epimerase, encoded by GBWI-69806, GBWI-68577, GBWI-71460, GBWI-53590, GBWI-59635, GBWI-85501, GBWI-83121, GBWI-51382

Genes (8): GBWI-69806, GBWI-68577, GBWI-71460, GBWI-53590, GBWI-59635, GBWI-85501, GBWI-83121, GBWI-51382

Identifier: PWY-4861
Synonyms: UDP-galacturonic acid biosynthesis; UDP-GalA biosynthesis; UDP-D-galacturonate biosynthesis I (from UDP-D-glucuronate)
Pathway class: UDP-sugar Biosynthesis
Evidence in the reference record: computational

Summary (from the reference record of this pathway):
General Information: Galacturonate (GalA) is a major sugar residue of plant polysaccharides and a minor component of some plant arabinogalactan proteins [PMID 8727785]. GalA is also found in various cell-surface polysaccharides of different Gram-negative and Gram-positive bacteria (for review, see [PMID 15563616]). The incorporation of GalA into those polysaccharides is performed by transfer of the GalA residue from its activated nucleotide-sugar form: UDP-α-D-galacturonate (UDP-GalA). This nucleotide sugar is formed through the conversion of UDP-α-D-glucuronate (UDP-GlcA) to UDP-GalA by a nucleotide-sugar 4-epimerase. For some plants, the UDP-α-D-glucuronate biosynthesis (from myo-inositol) leading to the formation of UDP-GlcA from myo-inositol was shown to be a major source of UDP-GalA. However, myo-inositol is not always a quantitatively important source of carbon for cell wall uronide and pentose units.
